Organism: Micropruina glycogenica. Proteins placed by automatic annotation (unreviewed entries).

Sub-pathway: AMP from ADP
Step 1 of 1: adenylate kinase (EC 2.7.4.3). Genes: adk (MPLG2_2130, A0A2N9JGD6)
  AMP + ATP = 2 ADP [RHEA:12973]

Sub-pathway: AMP from adenine
Step 1 of 1: adenine phosphoribosyltransferase (EC 2.4.2.7). Genes: apt (MPLG2_1477, A0A2N9JFH5)
  AMP + diphosphate = 5-phospho-alpha-D-ribose 1-diphosphate + adenine [RHEA:16609]

Pathway: AMP biosynthesis via salvage pathway (purine metabolism) in Micropruina glycogenica.
